A KEGG organism pathway
Organism: Aquisphaera giovannonii (Prokaryotes > Bacteria > Planctomycetota > Aquisphaera)
Derived from the reference map by orthology, which does not show that the pathway is active here.

## Interactions and regulation (reference wiring, genes placed by orthology)
- Key: -> activation, -| inhibition, => induced expression, =| repressed expression, --- binding, -+- dissociation, ..> indirect effect, -/- lost interaction, ... state change.
- Sulfate/Thiosulfate is linked to the complex of cysA + cysW + cysT (relation type not given)
- Orthophosphate is linked to the complex of pstB + pstA + pstC + pstS (relation type not given)
- Orthophosphoric monoester is linked to the complex of artM + phnE + phnD (relation type not given)
- Lipopolysaccharide is linked to the complex of tagH_1 group (tagH_1, tagH_2, tagH_3, tagH) + kpsM/tagG_2/tagG (relation type not given)
- Sodium cation is linked to the complex of ybhF_3 + OJF2_18000 [natB] (relation type not given)
- Fe3+ is linked to the complex of OJF2_21960 [afuB] + OJF2_20140 [afuA] (relation type not given)
- Molybdate is linked to the complex of potA_2 + modB + modA (relation type not given)
- Lipoprotein is linked to the complex of OJF2_23080 [lolD] + lolE (relation type not given)
- Lipopolysaccharide is linked to the complex of lptB + OJF2_22090 [lptG] + OJF2_22100 [lptF] (relation type not given)
- Maltose/Maltodextrin is linked to ugpC (relation type not given)
- Betaine/Choline/L-Proline is linked to the complex of opuCA + opuCC (relation type not given)
- Galactose oligosaccharide/Cyclomaltodextrin/Maltodextrin is linked to ugpC (relation type not given)
- L-Valine/L-Leucine/L-Isoleucine is linked to livJ/OJF2_50110 [livK] (relation type not given)
- Melibiose/Raffinose/Isomaltotriose is linked to ugpC (relation type not given)
- Mannitol/D-Sorbitol is linked to ugpC (relation type not given)
- Urea is linked to amiC_2 (relation type not given)
- Sucrose/Maltose/alpha,alpha-Trehalose is linked to ugpC (relation type not given)
- Cellobiose is linked to ugpC (relation type not given)
- alpha-1,5-L-Arabinobiose/alpha-1,5-L-Arabinotriose/alpha-1,5-L-Arabinotetraose is linked to ugpC (relation type not given)
- Chitobiose is linked to ugpC (relation type not given)
- Phospholipid is linked to the complex of OJF2_29490 [mlaF] + mlaE_1/mlaE_2/OJF2_53440 [mlaE] + OJF2_29500 [mlaD]/OJF2_32350 [mlaD]/OJF2_53450 [mlaD] (relation type not given)
- D-Glucose/D-Mannose is linked to ugpC (relation type not given)
- AI-2/D-Ribose/D-Xylose is linked to the complex of mglA_1/mglA_2/rbsA + rbsC_1 group (rbsC_1, rbsC_2, rbsC_3, rbsC_4) + rbsB_1 group (rbsB_1, rbsB_2, rbsB_3, OJF2_58750 [rbsB]) (relation type not given)
- Cobalt ion is linked to the complex of nikQ + nikMN + cbiO (relation type not given)
- Nickel is linked to the complex of nikQ + nikMN + cbiO (relation type not given)

## Genes
- OJF2_50110: Receptor family ligand binding region [K01999]
- livJ (OJF2_50120): Leu/Ile/Val-binding protein precursor [K01999]
- cbiO (OJF2_19890): Cobalt import ATP-binding protein CbiO [K02006]
- nikMN (OJF2_19910): Fused nickel transport protein NikMN [K02007]
- nikQ (OJF2_19900): Nickel transport protein NikQ [K02008]
- OJF2_21960: spermidine/putrescine ABC transporter membrane protein [K02011]
- OJF2_20140: putative binding protein component of ABC iron transporter precursor [K02012]
- potA_2 (OJF2_27790): Spermidine/putrescine import ATP-binding protein PotA [K02017; EC 7.3.2.5]
- modB (OJF2_27780): Molybdenum transport system permease protein ModB [K02018]
- modA (OJF2_27770): Molybdate-binding periplasmic protein precursor [K02020]
- pstB (OJF2_54720): Phosphate import ATP-binding protein PstB [K02036; EC 7.3.2.1]
- pstC (OJF2_54700): Phosphate transport system permease protein PstC [K02037]
- pstA (OJF2_54710): Phosphate transport system permease protein PstA [K02038]
- pstS (OJF2_54690): Phosphate-binding protein PstS precursor [K02040]
- artM (OJF2_37920): Arginine transport ATP-binding protein ArtM [K02041; EC 7.3.2.2]
- phnE (OJF2_37900): Phosphate-import permease protein PhnE [K02042]
- phnD (OJF2_37910): Phosphate-import protein PhnD precursor [K02044]
- cysA (OJF2_03320): Sulfate/thiosulfate import ATP-binding protein CysA [K02045; EC 7.3.2.3]
- cysT (OJF2_03300): Sulfate transport system permease protein CysT [K02046]
- cysW (OJF2_03310): Sulfate transport system permease protein CysW [K02047]
- OJF2_29490: putative ABC transporter ATP-binding protein [K02065]
- mlaE_1 (OJF2_29480): ABC transport permease subunit MlaE [K02066]
- mlaE_2 (OJF2_32340): putative phospholipid ABC transporter permease protein MlaE [K02066]
- OJF2_53440: hypothetical protein [K02066]
- OJF2_29500: mce related protein [K02067]
- OJF2_32350: OmpA family protein [K02067]
- OJF2_53450: mce related protein [K02067]
- macB_6 (OJF2_32810): Macrolide export ATP-binding/permease protein MacB [K05685; EC 7.6.2.-]
- opuCC (OJF2_21760): Glycine betaine/carnitine/choline-binding protein OpuCC precursor [K05845, K05846]
- opuCA (OJF2_21750): Glycine betaine/carnitine/choline transport ATP-binding protein OpuCA [K05847; EC 7.6.2.9]
- yojI (OJF2_32790): ABC transporter ATP-binding protein YojI [K06160]
- rbsD (OJF2_40960): D-ribose pyranase [K06726; EC 5.4.99.62]
- lptB (OJF2_62430): Lipopolysaccharide export system ATP-binding protein LptB [K06861; EC 7.5.2.5]
- OJF2_22100: putative permease YjgP/YjgQ family protein [K07091]
- kpsM (OJF2_49520): Polysialic acid transport protein KpsM [K09690]
- tagG_2 (OJF2_64490): Teichoic acid translocation permease protein TagG [K09690]
- tagG (OJF2_78340): Teichoic acid translocation permease protein TagG [K09690]
- tagH_1 (OJF2_22350): Teichoic acids export ATP-binding protein TagH [K09691; EC 7.5.2.14]
- tagH_2 (OJF2_49510): Teichoic acids export ATP-binding protein TagH [K09691; EC 7.5.2.14]
- tagH_3 (OJF2_64410): Teichoic acids export ATP-binding protein TagH [K09691; EC 7.5.2.14]
- tagH (OJF2_78330): Teichoic acids export ATP-binding protein TagH [K09691; EC 7.5.2.14]
- OJF2_18000: ABC-2 family transporter protein [K09696]
- ybhF_3 (OJF2_18010): putative ABC transporter ATP-binding protein YbhF [K09697; EC 7.2.2.4]
- lolE (OJF2_23070): Lipoprotein-releasing system transmembrane protein LolE [K09808]
- OJF2_23080: P-loop containing nucleoside triphosphate hydrolase [K09810; EC 7.6.2.-]
- ugpC (OJF2_19960): sn-glycerol-3-phosphate import ATP-binding protein UgpC [K10112; EC 7.5.2.-]
- rbsB_1 (OJF2_20480): D-ribose-binding periplasmic protein precursor [K10439]
- rbsB_2 (OJF2_37230): D-ribose-binding periplasmic protein precursor [K10439]
- rbsB_3 (OJF2_56240): D-ribose-binding periplasmic protein precursor [K10439]
- OJF2_58750: D-ribose transporter subunit RbsB [K10439]
- rbsC_1 (OJF2_20460): Ribose transport system permease protein RbsC [K10440]
- rbsC_2 (OJF2_37240): Ribose transport system permease protein RbsC [K10440]
- rbsC_3 (OJF2_37260): Ribose transport system permease protein RbsC [K10440]
- rbsC_4 (OJF2_56400): Ribose transport system permease protein RbsC [K10440]
- mglA_1 (OJF2_20470): Galactose/methyl galactoside import ATP-binding protein MglA [K10441; EC 7.5.2.7]
- mglA_2 (OJF2_37250): Galactose/methyl galactoside import ATP-binding protein MglA [K10441; EC 7.5.2.7]
- rbsA (OJF2_56390): Ribose import ATP-binding protein RbsA [K10441; EC 7.5.2.7]
- OJF2_64900: Putative multidrug export ATP-binding/permease protein [K11085; EC 7.5.2.6]
- OJF2_22090: putative permease YjgP/YjgQ family protein [K11720]
- amiC_2 (OJF2_40410): Aliphatic amidase expression-regulating protein [K11959]
- sbpA (OJF2_03290): Sulfate-binding protein precursor [K23163]

This pathway is ABC transporters - Aquisphaera giovannonii.
KEGG pathway agv02010
Class: Environmental Information Processing > Membrane transport

The ATP-binding cassette (ABC) transporters form one of the largest known protein families, and are widespread in bacteria, archaea, and eukaryotes. They couple ATP hydrolysis to active transport of a wide variety of substrates such as ions, sugars, lipids, sterols, peptides, proteins, and drugs. The structure of a prokaryotic ABC transporter usually consists of three components; typically two integral membrane proteins each having six transmembrane segments, two peripheral proteins that bind and hydrolyze ATP, and a periplasmic (or lipoprotein) substrate-binding protein. Many of the genes for the three components form operons as in fact observed in many bacterial and archaeal genomes. On the other hand, in a typical eukaryotic ABC transporter, the membrane spanning protein and the ATP-binding protein are fused, forming a multi-domain protein with the membrane-spanning domain (MSD) and the nucleotide-binding domain (NBD).
